L-serine biosynthesis in Viridibacillus arenosi FSL R5-213

Class: Amino-acid biosynthesis. Proteins placed by automatic annotation (unreviewed entries).

Sub-pathway: L-serine from 3-phospho-D-glycerate
Step 1 of 3: phosphoglycerate dehydrogenase (EC 1.1.1.95); 2-oxoglutarate reductase (EC 1.1.1.399). Genes: C176_17946 (W4EPC5)
  (2R)-3-phosphoglycerate + NAD(+) = 3-phosphooxypyruvate + NADH + H(+) [RHEA:12641]
  (R)-2-hydroxyglutarate + NAD(+) = 2-oxoglutarate + NADH + H(+) [RHEA:49612]
